Amino acids and related molecules in Actinoalloteichus cyanogriseus NRRL B 2194
Subsystem of EMBL GEMs Actinoalloteichus cyanogriseus NRRL B 2194, a genome-scale metabolic model of Actinoalloteichus cyanogriseus NRRL B 2194. It holds 9 reactions and 7 genes.
The model file names no subsystems; reactions are grouped by the subsystem or pathway that their identifiers have in BiGG, VMH, KEGG or MetaCyc, so a group may be only a fragment of its pathway.

1. Arginase (ARGN_1), EC 3.5.3.1
   L-Arginine + H2O -> Urea + L Ornithine  (cytosol)
   Genes: WP_081895309.1

2. Ornithine transaminase (ORNTA_1), EC 2.6.1.13
   2-Oxoglutarate + L Ornithine -> L-Glutamate + L-Glutamate 5-semialdehyde  (cytosol)
   Genes: WP_026418369.1

3. D alanyl aminopeptidase (DAAOP), EC 3.4.13.22
   D-Alanyl-D-alanine + H2O -> 2 D-Alanine  (extracellular space)
   Genes: WP_026418031.1

4. Dihydroxy acid dehydratase  2 3 dihydroxy 3 methylpentanoate (DHAD3)
   (R)-2,3-Dihydroxy-3-methylpentanoate -> H2O + R 2 Oxo 3 methylpentanoate  (cytosol)
   Genes: WP_030227192.1

5. Isoleucine dehydrogenase (ILEDHr), EC 1.4.1.20, 1.4.1.9
   H2O + L-Isoleucine + NAD+ <-> H+ + NADH + Ammonium + R 2 Oxo 3 methylpentanoate  (cytosol)

6. Gamma glutamyltransferase (GGTAe2), EC 3.4.19, 3.4.19.13
   Reduced glutathione + H2O <-> Cys-Gly + L-Glutamate  (extracellular space)
   Genes: WP_026420742.1

7. Imidazolonepropionase (IZPN_1), EC 3.5.2, 3.5.2.7
   H2O + 4-Imidazolone-5-propanoate -> N-Formimidoyl-L-glutamate  (cytosol)
   Genes: WP_030105034.1

8. 5 deoxyribos 5 ylhomocysteinase (RHCYS), EC 4.4.1.21
   H2O + S-Ribosyl-L-homocysteine -> L-Homocysteine + D-Ribose  (cytosol)

9. 2 keto 4 methylthiobutyrate transamination (UNK5)
   L-Aspartate + 2-keto-4-methylthiobutyrate -> L-Methionine + Oxaloacetate  (cytosol)
   Genes: WP_051313440.1